Pathway: Regulation of actin cytoskeleton - Lipotes vexillifer (Yangtze River dolphin)
KEGG pathway lve04810
Organism: Lipotes vexillifer (Yangtze River dolphin) (Eukaryotes > Animals > Mammals > Artiodactyla)
Projected from a reference pathway through KEGG orthologs, so not all of it need apply to this organism.
Class: Cellular Processes > Cell motility

[Interactions and regulation (reference wiring, genes placed by orthology)]
1-Acyl-sn-glycerol 3-phosphate activates LPAR1 group (LPAR1, LPAR2, LPAR4, LPAR5).
LPAR1 group activates GNA12/GNA13.
GNA12/GNA13 activates ARHGEF1/ARHGEF12.
ARHGEF1/ARHGEF12 activates RHOA.
RHOA activates ROCK1/ROCK2 and DIAPH1/DIAPH2.
RHOA inhibits RAC1/RAC2/RAC3.
RAC1/RAC2/RAC3 activates IQGAP1/IQGAP3/IQGAP2, BAIAP2 and PAK1 group (PAK1, PAK2, PAK3, PAK4, PAK5, PAK6).
RAC1/RAC2/RAC3 inhibits the complex of ABI2 + NCKAP1L/NCKAP1 + CYFIP1/CYFIP2.
PAK1 group phosphorylates ARHGEF6/ARHGEF7 and LIMK1/LIMK2.
PAK1 group inhibits MYLK4 group (MYLK4, MYLK2, MYLK3, MYLK) by phosphorylation.
ARHGEF6/ARHGEF7 activates GIT1 and RAC1/RAC2/RAC3.
ARHGEF6/ARHGEF7 inhibits ARHGEF1/ARHGEF12.
GIT1 inhibits PXN.
MYLK4 group phosphorylates MYL2 group (MYL2, MYL7, MYL9, MYL10, MYL12B, MYL11, 103088639 [MYL12]).
LIMK1/LIMK2 inhibits CFL1/CFL2/103076856 [CFL] by phosphorylation.
The complex of ABI2 + NCKAP1L/NCKAP1 + CYFIP1/CYFIP2 inhibits the complex of WASF1 + BRK1.
The complex of WASF1 + BRK1 activates ACTR2 group (ACTR2, ACTR3, ACTR3B, ARPC1B, ARPC1A, ARPC2, ARPC3, ARPC4, ARPC5, ARPC5L).
BAIAP2 activates WASF2.
WASF2 activates ACTR2 group.
ROCK1/ROCK2 activates MYL2 group.
ROCK1/ROCK2 phosphorylates SLC9A1, PIP5K1C group (PIP5K1C, PIP5K1A, PIP5K1B, PIP4K2B, PIP4K2A, PIP4K2C, PIKFYVE) and LIMK1/LIMK2.
ROCK1/ROCK2 inhibits PPP1CC group (PPP1CC, PPP1CA, PPP1CB, PPP1R12A, PPP1R12B, PPP1R12C, 103086084 [PPP1C]) by phosphorylation.
PIP5K1C group is linked to VCL and ACTN4/ACTN1 via 1-Phosphatidyl-D-myo-inositol 4,5-bisphosphate/1-Phosphatidyl-1D-myo-inositol 3,4-bisphosphate.
SLC9A1 activates EZR/RDX/MSN.
PPP1CC group inhibits MYL2 group by dephosphorylation.
DIAPH1/DIAPH2 activates PFN2 group (PFN2, PFN4, PFN3, PFN1, 103077822 [PFN], 103087242 [PFN]).
CXCL12 activates CXCR4.
CXCR4 activates GNA12/GNA13.
F2 activates F2R.
F2R activates GNA12/GNA13.
INS activates INSRR group (INSRR, EGFR, FGFR1, FGFR2, FGFR3, FGFR4, PDGFRA, PDGFRB).
INSRR group activates SOS1/SOS2.
SOS1/SOS2 activates HRAS group (HRAS, KRAS, NRAS, RRAS, RRAS2, MRAS).
HRAS group activates ARAF group (ARAF, BRAF, RAF1, MOS), PIK3CA group (PIK3CA, PIK3CB, PIK3CD, PIK3R1, PIK3R3, PIK3R2) and ARHGEF6.
ARAF group phosphorylates MAP2K1/MAP2K2.
MAP2K1/MAP2K2 phosphorylates MAPK1/MAPK3.
MAPK1/MAPK3 inhibits ROCK1/ROCK2 by phosphorylation.
ARHGEF6 activates RAC1/RAC2/RAC3.
EGF group (EGF, FGF1, FGF2, FGF8, FGF5, FGF18, FGF16, FGF6, FGF3, FGF10, FGF7, FGF22, FGF17, FGF4, FGF20, FGF9, FGF21, FGF23, PDGFA, PDGFB, PDGFC, PDGFD, 103081170 [FGF19]) activates INSRR group.
FN1 activates ITGA1 group (ITGA1, ITGA2, ITGA2B, ITGA3, ITGA4, ITGA5, ITGA6, ITGA7, ITGA8, ITGA9, ITGA10, ITGA11, ITGAV, ITGAL, ITGAM, ITGAX, ITGAD, ITGAE, ITGB1, ITGB2, ITGB3, ITGB4, ITGB5, ITGB6, ITGB7, ITGB8).
ITGA1 group activates SRC and the complex of CRK/CRKL + BCAR1 + PTK2.
SRC phosphorylates ARHGAP35.
ARHGAP35 inhibits RHOA.
The complex of CRK/CRKL + BCAR1 + PTK2 activates DOCK1.
DOCK1 activates RAC1/RAC2/RAC3.
Acetylcholine activates BDKRB1 group (BDKRB1, BDKRB2, CHRM1, CHRM2, CHRM3, CHRM4, CHRM5).
KNG1 activates BDKRB1 group.
C5 group (C5, C6, C7, C8A, C8B, C8G, C9) activates AKT3/AKT1/AKT2.
AKT3/AKT1/AKT2 activates RGCC by phosphorylation.
RGCC activates RHOA.
FGD1/FGD3 activates CDC42.
CDC42 activates PAK1 group, IQGAP1/IQGAP3/IQGAP2, DIAPH3 and WASL.
DIAPH3 activates BAIAP2.
BAIAP2 activates ENAH.
WASL activates ACTR2 group.
VAV2 group (VAV2, VAV1, VAV3, TIAM1) is linked to PIK3CA group via Phosphatidylinositol-3,4,5-trisphosphate.
VAV2 group activates RAC1/RAC2/RAC3.
APC/APC2 activates ARHGEF4/SPATA13.
ARHGEF4/SPATA13 activates RAC1/RAC2/RAC3.
ACTB/ACTG1 binds ACTR2 group.
CYRIA/CYRIB inhibits RAC1/RAC2/RAC3.
ACTB/ACTG1 binds CFL1/CFL2/103076856 [CFL], PFN2 group and TMSB4X/103076075 [TMSB4].
SSH1/SSH3/SSH2 dephosphorylates CFL1/CFL2/103076856 [CFL].
MYH11 group (MYH11, MYH10, MYH14, MYH9) binds ACTB/ACTG1 and MYL2 group.
VCL is linked to PIP5K1C group via 1-Phosphatidyl-D-myo-inositol 4,5-bisphosphate/1-Phosphatidyl-1D-myo-inositol 3,4-bisphosphate.
PIP5K1C group inhibits GSN/SCIN.

[Genes]
SSH1 (103068396): protein phosphatase Slingshot homolog 1 [K05766; EC 3.1.3.16, 3.1.3.48]
ITGA10 (103068454): integrin alpha-10 isoform X1 [K06586]
PIP4K2B (103068478): phosphatidylinositol 5-phosphate 4-kinase type-2 beta [K00920; EC 2.7.1.149]
ARPC1B (103068672): actin-related protein 2/3 complex subunit 1B [K05757]
NRAS (103068734): GTPase NRas [K07828]
AKT3 (103068921): RAC-gamma serine/threonine-protein kinase isoform X1 [K04456; EC 2.7.11.1]
FGF8 (103069069): fibroblast growth factor 8 isoform X1 [K04358]
ACTR3 (103069126): actin-related protein 3-like isoform X1 [K18584]
GNA12 (103069136): guanine nucleotide-binding protein subunit alpha-12 [K04346]
CHRM3 (103069138): muscarinic acetylcholine receptor M3-like [K04131]
PFN2 (103069171): profilin-2 [K05759]
FGF5 (103069327): fibroblast growth factor 5 [K04358]
ARPC5 (103069348): actin-related protein 2/3 complex subunit 5 isoform X1 [K05754]
ABI2 (103069371): abl interactor 2 isoform X1 [K05751]
C8A (103069477): complement component C8 alpha chain [K03997]
RRAS2 (103069562): ras-related protein R-Ras2 isoform X1 [K07830]
ARPC3 (103069609): actin-related protein 2/3 complex subunit 3 isoform X1 [K05756]
C8B (103069755): complement component C8 beta chain [K03998]
EZR (103069854): ezrin isoform X1 [K08007]
FGFR1 (103069902): fibroblast growth factor receptor 1 isoform X1 [K04362; EC 2.7.10.1]
ARHGEF6 (103069913): rho guanine nucleotide exchange factor 6 [K05729]
MAPK1 (103070260): mitogen-activated protein kinase 1 isoform X1 [K04371; EC 2.7.11.24]
ITGB3 (103070292): integrin beta-3 isoform X1 [K06493]
PIK3R1 (103070370): phosphatidylinositol 3-kinase regulatory subunit alpha isoform X1 [K02649]
FGD1 (103070405): FYVE, RhoGEF and PH domain-containing protein 1 [K05720]
ITGAE (103070546): integrin alpha-E [K06524]
CHRM2 (103070593): muscarinic acetylcholine receptor M2 [K04130]
CHRM1 (103070656): muscarinic acetylcholine receptor M1 isoform X1 [K04129]
RRAS (103070662): ras-related protein R-Ras [K07829]
ACTN4 (103070717): alpha-actinin-4 isoform X1 [K05699]
ITGB1 (103070821): integrin beta-1 isoform X1 [K05719]
MYH11 (103070964): myosin-11 isoform X1 [K10352]
ITGA11 (103071141): integrin alpha-11 [K06587]
ITGA7 (103071252): integrin alpha-7 isoform X1 [K06583]
PIP4K2A (103071284): phosphatidylinositol 5-phosphate 4-kinase type-2 alpha isoform X1 [K00920; EC 2.7.1.149]
PDGFRA (103071473): platelet-derived growth factor receptor alpha [K04363; EC 2.7.10.1]
INSRR (103071476): insulin receptor-related protein [K05086; EC 2.7.10.1]
LPAR5 (103071546): lysophosphatidic acid receptor 5 [K08390]
GNA13 (103071564): guanine nucleotide-binding protein subunit alpha-13 isoform X1 [K04639]
DIAPH3 (103071630): diaphanous 3 [K05745]
CYRIA (103071727): protein FAM49A [K27976]
PPP1R12B (103071840): protein phosphatase 1 regulatory subunit 12B [K12329]
FGF18 (103071879): fibroblast growth factor 18 [K04358]
CXCL12 (103071897): stromal cell-derived factor 1-like isoform X1 [K10031]
EGFR (103071962): epidermal growth factor receptor isoform X1 [K04361; EC 2.7.10.1]
PPP1R12A (103071997): protein phosphatase 1 regulatory subunit 12A-like isoform X1 [K06270]
DIAPH2 (103072122): protein diaphanous homolog 2 [K05741]
ACTR2 (103072153): actin-related protein 2 isoform X1 [K17260]
SRC (103072342): proto-oncogene tyrosine-protein kinase Src [K05704; EC 2.7.10.2]
PAK1 (103072869): serine/threonine-protein kinase PAK 1 [K04409; EC 2.7.11.1]
ARHGEF4 (103072971): rho guanine nucleotide exchange factor 4 [K05769]
FGF16 (103072981): fibroblast growth factor 16 [K04358]
PPP1CC (103072994): serine/threonine-protein phosphatase PP1-gamma catalytic subunit [K06269; EC 3.1.3.16]
CXCR4 (103073013): c-X-C chemokine receptor type 4 [K04189]
RGCC (103073184): regulator of cell cycle RGCC [K26108]
ITGA3 (103073252): integrin alpha-3 isoform X1 [K06482]
ITGAX (103073297): integrin alpha-X [K06462]
TIAM1 (103073449): T-lymphoma invasion and metastasis-inducing protein 1 isoform X1 [K05731]
C6 (103073477): complement component C6 [K03995]
ITGAM (103073578): integrin alpha-M [K06461]
C7 (103073751): complement component C7 [K03996]
PFN4 (103073860): profilin-4 [K05759]
EGF (103073883): pro-epidermal growth factor isoform X1 [K04357]
NCKAP1L (103074002): nck-associated protein 1-like [K05750]
PPP1CA (103074387): serine/threonine-protein phosphatase PP1-alpha catalytic subunit isoform X1 [K06269; EC 3.1.3.16]
FGF23 (103074388): fibroblast growth factor 23 [K22428]
RDX (103074405): radixin isoform X1 [K05762]
ITGA5 (103074553): integrin alpha-5 [K06484]
MYL7 (103074641): myosin regulatory light chain 2, atrial isoform [K12754]
RHOA (103074732): transforming protein RhoA isoform X1 [K04513]
RAC1 (103074749): ras-related C3 botulinum toxin substrate 1 isoform X1 [K04392]
LPAR2 (103074802): lysophosphatidic acid receptor 2 [K04291]
ITGA2B (103075356): integrin alpha-IIb [K06476]
MOS (103075385): proto-oncogene serine/threonine-protein kinase mos [K04367; EC 2.7.11.1]
MAPK3 (103075543): mitogen-activated protein kinase 3 [K04371; EC 2.7.11.24]
SSH3 (103075701): protein phosphatase Slingshot homolog 3 [K05766; EC 3.1.3.16, 3.1.3.48]
MYH10 (103075920): myosin-10 [K10352]
HRAS (103076043): GTPase HRas isoform X1 [K02833]
103076075: thymosin, beta 4 [K05764]
ARPC4 (103076082): LOW QUALITY PROTEIN: actin-related protein 2/3 complex subunit 4 [K05755]
IQGAP3 (103076279): ras GTPase-activating-like protein IQGAP3 [K05767]
AKT1 (103076365): RAC-alpha serine/threonine-protein kinase isoform X1 [K04456; EC 2.7.11.1]
PDGFC (103076387): platelet-derived growth factor C [K05450]
RAC2 (103076541): ras-related C3 botulinum toxin substrate 2 [K07860]
LIMK1 (103076611): LIM domain kinase 1 [K05743; EC 2.7.11.1]
103076856: cofilin-1-like [K05765]
KNG1 (103076963): kininogen-1 isoform X1 [K03898]
ACTR3B (103077059): actin-related protein 3B-like isoform X1 [K18584]
ITGA4 (103077106): integrin alpha-4 [K06483]
ITGB4 (103077180): integrin beta-4 [K06525]
ACTB (103077223): actin, cytoplasmic 1 [K05692]
MYL9 (103077228): myosin regulatory light polypeptide 9 isoform X1 [K12755]
PAK3 (103077310): serine/threonine-protein kinase PAK 3 isoform X1 [K05733; EC 2.7.11.1]
PAK4 (103077393): serine/threonine-protein kinase PAK 4 isoform X1 [K05734; EC 2.7.11.1]
FGF6 (103077422): fibroblast growth factor 6 [K04358]
BCAR1 (103077564): breast cancer anti-estrogen resistance protein 1 isoform X1 [K05726]
CYFIP1 (103077568): cytoplasmic FMR1-interacting protein 1 [K05749]
KRAS (103077579): GTPase KRas [K07827]
CHRM5 (103077653): muscarinic acetylcholine receptor M5 [K04133]
PAK5 (103077706): serine/threonine-protein kinase PAK 7 isoform X1 [K05736; EC 2.7.11.1]
MYLK4 (103077707): myosin light chain kinase family member 4 [K00907; EC 2.7.11.18]
MYL2 (103077775): myosin regulatory light chain 2, ventricular/cardiac muscle isoform [K10351]
103077822: profilin-2-like [K05759]
IQGAP1 (103077891): ras GTPase-activating-like protein IQGAP1 [K16848]
F2R (103078013): proteinase-activated receptor 1 [K03914]
LPAR4 (103078023): lysophosphatidic acid receptor 4 isoform X1 [K04275]
WASF1 (103078061): wiskott-Aldrich syndrome protein family member 1 [K05753]
ITGA6 (103078101): integrin alpha-6 [K06485]
FGFR4 (103078406): fibroblast growth factor receptor 4 isoform X1 [K05095; EC 2.7.10.1]
PXN (103078515): paxillin-like isoform X1 [K05760]
PIK3R3 (103078725): LOW QUALITY PROTEIN: phosphatidylinositol 3-kinase regulatory subunit gamma [K02649]
IQGAP2 (103078775): LOW QUALITY PROTEIN: ras GTPase-activating-like protein IQGAP2 [K05767]
C8G (103078949): complement component C8 gamma chain [K03999]
PAK6 (103078952): serine/threonine-protein kinase PAK 6 isoform X1 [K05735; EC 2.7.11.1]
SOS1 (103079242): son of sevenless homolog 1 [K03099]
BRAF (103079256): serine/threonine-protein kinase B-raf [K04365; EC 2.7.11.1]
DOCK1 (103079280): dedicator of cytokinesis protein 1 [K13708]
ENAH (103079491): protein enabled homolog [K05746]
RAC3 (103079514): ras-related C3 botulinum toxin substrate 3 [K07861]
ITGB2 (103079755): integrin beta-2 [K06464]
MYLK2 (103079981): myosin light chain kinase 2, skeletal/cardiac muscle [K00907; EC 2.7.11.18]
FGD3 (103080087): FYVE, RhoGEF and PH domain-containing protein 3 [K05722]
BRK1 (103080281): chromosome 3 open reading frame 10 [K05752]
PPP1CB (103080471): serine/threonine-protein phosphatase PP1-beta catalytic subunit isoform X1 [K06269; EC 3.1.3.16]
WASF2 (103080596): wiskott-Aldrich syndrome protein family member 2 isoform X1 [K05748]
PIP5K1C (103080867): phosphatidylinositol 4-phosphate 5-kinase type-1 gamma [K00889; EC 2.7.1.68]
FGF3 (103080890): LOW QUALITY PROTEIN: fibroblast growth factor 3 [K04358]
SOS2 (103081084): son of sevenless homolog 2-like [K03099]
103081170: uncharacterized protein LOC103081170 [K22603]
C9 (103081244): complement component C9 [K04000]
ITGB7 (103081453): integrin beta-7 [K06590]
ROCK2 (103081507): rho-associated protein kinase 2 isoform X1 [K17388; EC 2.7.11.39]
DIAPH1 (103081640): protein diaphanous homolog 1 isoform X1 [K05740]
PIP5K1A (103081872): phosphatidylinositol 4-phosphate 5-kinase type-1 alpha isoform X1 [K00889; EC 2.7.1.68]
FGF21 (103081969): fibroblast growth factor 21 [K22429]
PFN3 (103082067): profilin-3 [K05759]
PAK2 (103082256): serine/threonine-protein kinase PAK 2 [K04410; EC 2.7.11.1]
ITGB6 (103082310): integrin beta-6 isoform X1 [K06589]
TMSB4X (103082311): thymosin beta-4 [K05764]
PDGFRB (103082363): platelet-derived growth factor receptor beta isoform X1 [K05089; EC 2.7.10.1]
F2 (103082406): prothrombin [K01313; EC 3.4.21.5]
PTK2 (103082438): focal adhesion kinase 1 [K05725; EC 2.7.10.2]
ROCK1 (103082455): rho-associated protein kinase 1-like [K04514; EC 2.7.11.39]
WASL (103082660): neural Wiskott-Aldrich syndrome protein [K23612]
MAP2K1 (103082805): dual specificity mitogen-activated protein kinase kinase 1 isoform X1 [K04368; EC 2.7.12.2]
VAV2 (103082841): guanine nucleotide exchange factor VAV2 isoform X1 [K05730]
ARPC5L (103083014): actin-related protein 2/3 complex subunit 5-like protein [K05754]
SLC9A1 (103083053): sodium/hydrogen exchanger 1 [K05742]
GSN (103083293): gelsolin isoform X1 [K05768]
APC (103083467): adenomatous polyposis coli protein isoform X1 [K02085]
MYLK3 (103083551): myosin light chain kinase 3 [K00907; EC 2.7.11.18]
ARHGEF12 (103083833): LOW QUALITY PROTEIN: rho guanine nucleotide exchange factor 12 [K07532]
PIK3R2 (103083960): phosphatidylinositol 3-kinase regulatory subunit beta [K02649]
FGF10 (103083967): fibroblast growth factor 10 [K04358]
FN1 (103084224): LOW QUALITY PROTEIN: fibronectin [K05717]
PIP5K1B (103084474): phosphatidylinositol 4-phosphate 5-kinase type-1 beta isoform X1 [K00889; EC 2.7.1.68]
CHRM4 (103084511): muscarinic acetylcholine receptor M4 [K04132]
CYRIB (103084638): protein FAM49B isoform X1 [K27976]
AKT2 (103084975): RAC-beta serine/threonine-protein kinase isoform X1 [K04456; EC 2.7.11.1]
APC2 (103084983): adenomatous polyposis coli protein 2 [K02085]
VAV1 (103084985): proto-oncogene vav isoform X1 [K05730]
PDGFD (103085046): platelet-derived growth factor D-like isoform X1 [K05450]
CFL1 (103085070): cofilin-1 [K05765]
PDGFB (103085145): platelet-derived growth factor subunit B isoform X1 [K17386]
PPP1R12C (103085204): protein phosphatase 1 regulatory subunit 12C isoform X1 [K17457]
PIK3CA (103085303): phosphatidylinositol 4,5-bisphosphate 3-kinase catalytic subunit alpha isoform [K00922; EC 2.7.1.153]
PIKFYVE (103085543): 1-phosphatidylinositol 3-phosphate 5-kinase isoform X1 [K00921; EC 2.7.1.150]
C5 (103085597): LOW QUALITY PROTEIN: complement C5 [K03994]
INS (103085742): insulin [K04526]
BDKRB2 (103085840): B2 bradykinin receptor [K03916]
ARHGEF7 (103085980): rho guanine nucleotide exchange factor 7 isoform X1 [K13710]
ITGA2 (103085988): integrin alpha-2 [K06481]
103086084: LOW QUALITY PROTEIN: serine/threonine-protein phosphatase PP1-gamma catalytic subunit B-like [K06269; EC 3.1.3.16]
BDKRB1 (103086124): B1 bradykinin receptor [K03915]
ITGAL (103086254): integrin alpha-L isoform X1 [K05718]
FGF7 (103086359): fibroblast growth factor 7 [K04358]
ACTG1 (103086383): actin, cytoplasmic 2 [K05692]
FGFR3 (103086424): fibroblast growth factor receptor 3 isoform X1 [K05094; EC 2.7.10.1]
MSN (103086500): moesin [K05763]
ITGA1 (103086550): integrin alpha-1 isoform X1 [K06480]
GIT1 (103086903): ARF GTPase-activating protein GIT1 isoform X1 [K05737]
ITGAV (103087072): integrin alpha-V [K06487]
103087242: profilin-2-like [K05759]
MYH14 (103087310): myosin-14 [K10352]
MRAS (103087313): ras-related protein M-Ras isoform X1 [K07831]
FGF22 (103087751): LOW QUALITY PROTEIN: fibroblast growth factor 22 [K04358]
BAIAP2 (103087761): brain-specific angiogenesis inhibitor 1-associated protein 2 isoform X1 [K05627]
LIMK2 (103087898): LIM domain kinase 2 isoform X1 [K05744; EC 2.7.11.1]
CRK (103087905): adapter molecule crk isoform X1 [K04438]
RAF1 (103087933): RAF proto-oncogene serine/threonine-protein kinase isoform X1 [K04366; EC 2.7.11.1]
FGF17 (103088257): fibroblast growth factor 17 isoform X1 [K04358]
CDC42 (103088294): cell division control protein 42 homolog isoform X1 [K04393]
MYL11 (103088449): fast skeletal myosin light chain 2 [K12758]
SSH2 (103088620): protein phosphatase Slingshot homolog 2 [K05766; EC 3.1.3.16, 3.1.3.48]
ACTN1 (103088628): alpha-actinin-1 isoform X1 [K05699]
103088639: myosin regulatory light chain 12 [K12757]
PIK3CB (103088756): phosphatidylinositol 4,5-bisphosphate 3-kinase catalytic subunit beta isoform [K00922; EC 2.7.1.153]
CFL2 (103088851): cofilin-2 isoform X1 [K05765]
VAV3 (103088874): guanine nucleotide exchange factor VAV3 isoform X1 [K05730]
ARHGAP35 (103089007): rho GTPase-activating protein 35 [K05732]
ITGB5 (103089053): integrin beta-5 [K06588]
MYL10 (103089055): myosin regulatory light chain 10 [K12756]
PDGFA (103089216): platelet-derived growth factor subunit A [K04359]
PIK3CD (103089257): LOW QUALITY PROTEIN: phosphatidylinositol 4,5-bisphosphate 3-kinase catalytic subunit delta isoform [K00922; EC 2.7.1.153]
MYL12B (103089268): myosin regulatory light chain 12B isoform X1 [K12757]
SPATA13 (103089522): uncharacterized protein LOC103089522 [K05769]
ITGA9 (103089640): integrin alpha-9 [K06585]
ARPC2 (103089758): actin-related protein 2/3 complex subunit 2 [K05758]
PIP4K2C (103089923): phosphatidylinositol 5-phosphate 4-kinase type-2 gamma isoform X1 [K00920; EC 2.7.1.149]
ITGAD (103089953): LOW QUALITY PROTEIN: integrin alpha-D [K06594]
ARAF (103090018): serine/threonine-protein kinase A-Raf isoform X1 [K08845; EC 2.7.11.1]
FGF4 (103090085): fibroblast growth factor 4 [K04358]
FGF1 (103090095): fibroblast growth factor 1 isoform X1 [K18496]
ITGA8 (103090157): integrin alpha-8 [K06584]
ITGB8 (103090223): integrin beta-8 isoform X1 [K06591]
MYLK (103090456): myosin light chain kinase, smooth muscle isoform X1 [K00907; EC 2.7.11.18]
CRKL (103090463): crk-like protein [K04438]
MAP2K2 (103090769): dual specificity mitogen-activated protein kinase kinase 2 [K04369; EC 2.7.12.2]
FGFR2 (103090812): fibroblast growth factor receptor 2 isoform X1 [K05093; EC 2.7.10.1]
FGF2 (103090898): LOW QUALITY PROTEIN: fibroblast growth factor 2 [K18497]
FGF20 (103091027): fibroblast growth factor 20 [K04358]
FGF9 (103091045): fibroblast growth factor 9 [K04358]
LPAR1 (103091078): lysophosphatidic acid receptor 1 [K04289]
ARPC1A (103091249): actin-related protein 2/3 complex subunit 1A isoform X1 [K05757]
ARHGEF1 (103091388): rho guanine nucleotide exchange factor 1 isoform X1 [K12330]
MYH9 (103091417): myosin-9 isoform X1 [K10352]
NCKAP1 (103091477): nck-associated protein 1 [K05750]
PFN1 (103091487): profilin-1 [K05759]
CYFIP2 (103091518): cytoplasmic FMR1-interacting protein 2 isoform X1 [K05749]
SCIN (103091591): adseverin [K05768]
VCL (103091613): vinculin isoform X1 [K05700]

[Compounds on the reference map, across all species]
1-Acyl-sn-glycerol 3-phosphate; Acetylcholine; 1-Phosphatidyl-D-myo-inositol 4,5-bisphosphate; Phosphatidylinositol-3,4,5-trisphosphate; 1-Phosphatidyl-1D-myo-inositol 3,4-bisphosphate

[Related pathways]
MAPK signaling pathway; Focal adhesion; Adherens junction
